Organism: Oryza alta
Source: MapMan bin assignment (PLAZA 5.0)

Genes assigned to this bin (18):
GWHGAZTO004944, GWHGAZTO015265, GWHGAZTO026141, GWHGAZTO032558, GWHGAZTO033150, GWHGAZTO035813, GWHGAZTO040823, GWHGAZTO044627, GWHGAZTO045495, GWHGAZTO053637, GWHGAZTO057274, GWHGAZTO067138, GWHGAZTO076086, GWHGAZTO081605, GWHGAZTO082178, GWHGAZTO084746, GWHGAZTO092127, GWHGAZTO092974

MapMan bin: RNA processing > mRNA sequestration > mRNA-binding regulatory factor (TZF)
Identifier: 16.8.2
Parent bin: RNA processing > mRNA sequestration
